Protein ubiquitination in Hondaea fermentalgiana

Class: Protein modification. Proteins placed by automatic annotation (unreviewed entries).

Other members. Genes: FCC1311_002642 (A0A2R5FZ67), FCC1311_000982 (A0A2R5G0Q7), FCC1311_018492 (A0A2R5G3P0), FCC1311_022372 (A0A2R5G4R1), FCC1311_014552 (A0A2R5G637), FCC1311_037002 (A0A2R5GCN8), FCC1311_052882 (A0A2R5GDP8), FCC1311_021842 (A0A2R5GDT9), FCC1311_041412 (A0A2R5GDW8), FCC1311_062652 (A0A2R5GHH7), FCC1311_065172 (A0A2R5GKP2), FCC1311_061612 (A0A2R5GNQ8), FCC1311_100902 (A0A2R5GSL3), FCC1311_098712 (A0A2R5GV51), FCC1311_081992 (A0A2R5GVN0), FCC1311_098662 (A0A2R5GY45), FCC1311_100662 (A0A2R5GYN2)
